A KEGG organism pathway
Organism: Natrinema versiforme (Prokaryotes > Archaea > Methanobacteriota > Natrinema)
Derived from the reference map by orthology, which does not show that the pathway is active here.

[Reaction sequence 1 (genes listed for only part of it)]
1. Acetyl-CoA + Oxaloacetate <=> Citrate. Citrate + CoA <=> Acetyl-CoA + H2O + Oxaloacetate (R00351, EC 2.3.3.5). Catalysed by 2-methylcitrate synthase: FEJ81_03865.
2. Citrate <=> Isocitrate. Citrate <=> cis-Aconitate + H2O (R01325, EC 4.2.1.3). Catalysed by aconitate hydratase A / 2-methylisocitrate dehydratase: FEJ81_02920, FEJ81_19015, acnA (FEJ81_20085). Then: Isocitrate <=> cis-Aconitate + H2O (R01900, EC 4.2.1.3). Catalysed by aconitate hydratase A / 2-methylisocitrate dehydratase: FEJ81_02920, FEJ81_19015, acnA. Alternatively: Citrate <=> Isocitrate (R01324, EC 4.2.1.3). Catalysed by aconitate hydratase A / 2-methylisocitrate dehydratase: FEJ81_02920, FEJ81_19015, acnA.
3. Isocitrate => 2-Oxoglutarate. Isocitrate + NADP+ <=> Oxalosuccinate + NADPH + H+ (R01899, EC 1.1.1.42). Catalysed by isocitrate dehydrogenase: icd (FEJ81_16105). Then: Oxalosuccinate <=> 2-Oxoglutarate + CO2 (R00268, EC 1.1.1.42). Catalysed by isocitrate dehydrogenase: icd. Alternatively: Isocitrate + NADP+ <=> 2-Oxoglutarate + CO2 + NADPH + H+ (R00267, EC 1.1.1.42). Catalysed by isocitrate dehydrogenase: icd.
4. 2-Oxoglutarate + Enzyme N6-(lipoyl)lysine => [Dihydrolipoyllysine-residue succinyltransferase] S-succinyldihydrolipoyllysine. Reaction R00621 then R03316 or R01700. No gene is listed for this step.
5. [Dihydrolipoyllysine-residue succinyltransferase] S-succinyldihydrolipoyllysine <=> Succinyl-CoA + Enzyme N6-(dihydrolipoyl)lysine. Reaction R02570. No gene is listed for this step.
6. Enzyme N6-(dihydrolipoyl)lysine <=> Enzyme N6-(lipoyl)lysine. Enzyme N6-(dihydrolipoyl)lysine + NAD+ <=> Enzyme N6-(lipoyl)lysine + NADH + H+ (R07618, EC 1.8.1.4). Catalysed by dihydrolipoyl dehydrogenase: lpdA (FEJ81_01290).
  Alternative to steps 4-5: 2-Oxoglutarate <=> Succinyl-CoA. 2 Reduced ferredoxin + Succinyl-CoA + CO2 + 2 H+ <=> 2 Oxidized ferredoxin + 2-Oxoglutarate + CoA (R01197, EC 1.2.7.11, 1.2.7.3). Catalysed by 2-oxoglutarate/2-oxoacid ferredoxin oxidoreductase subunit alpha: FEJ81_09300; 2-oxoglutarate/2-oxoacid ferredoxin oxidoreductase subunit beta: FEJ81_09295.
7. Succinyl-CoA <=> Succinate. ATP + Succinate + CoA <=> ADP + Orthophosphate + Succinyl-CoA (R00405, EC 6.2.1.5). Catalysed by succinyl-CoA synthetase alpha subunit: sucD (FEJ81_07960); succinyl-CoA synthetase beta subunit: sucC (FEJ81_07955).
8. Succinate <=> Fumarate. Quinone + Succinate <=> Hydroquinone + Fumarate (R02164, EC 1.3.5.1). Catalysed by succinate dehydrogenase flavoprotein subunit: FEJ81_12145; succinate dehydrogenase iron-sulfur subunit: FEJ81_12140; succinate dehydrogenase cytochrome b subunit: sdhC (FEJ81_12130); succinate dehydrogenase membrane anchor subunit: FEJ81_12135.
9. Fumarate <=> (S)-Malate. (S)-Malate <=> Fumarate + H2O (R01082, EC 4.2.1.2). Catalysed by fumarate hydratase, class II: FEJ81_10570.
10. (S)-Malate <=> Oxaloacetate. (S)-Malate + NAD+ <=> Oxaloacetate + NADH + H+ (R00342, EC 1.1.1.37). Catalysed by malate dehydrogenase: FEJ81_18315.

[Reaction sequence 2]
1. Pyruvate + Thiamin diphosphate => 2-(alpha-Hydroxyethyl)thiamine diphosphate. Pyruvate + Thiamin diphosphate <=> 2-(alpha-Hydroxyethyl)thiamine diphosphate + CO2 (R00014, EC 1.2.4.1). Catalysed by pyruvate dehydrogenase E1 component subunit alpha: pdhA (FEJ81_01275); pyruvate dehydrogenase E1 component subunit beta: FEJ81_01280.
2. 2-(alpha-Hydroxyethyl)thiamine diphosphate + Enzyme N6-(lipoyl)lysine <=> [Dihydrolipoyllysine-residue acetyltransferase] S-acetyldihydrolipoyllysine + Thiamin diphosphate (R03270, EC 1.2.4.1). Catalysed by pyruvate dehydrogenase E1 component subunit alpha: pdhA; pyruvate dehydrogenase E1 component subunit beta: FEJ81_01280.
3. [Dihydrolipoyllysine-residue acetyltransferase] S-acetyldihydrolipoyllysine <=> Acetyl-CoA + Enzyme N6-(dihydrolipoyl)lysine. Acetyl-CoA + Enzyme N6-(dihydrolipoyl)lysine <=> CoA + [Dihydrolipoyllysine-residue acetyltransferase] S-acetyldihydrolipoyllysine (R02569, EC 2.3.1.12). Catalysed by pyruvate dehydrogenase E2 component (dihydrolipoyllysine-residue acetyltransferase): FEJ81_01285.
  Alternative to steps 1-3: Pyruvate => Acetyl-CoA. Pyruvate + CoA + NAD+ <=> Acetyl-CoA + CO2 + NADH + H+ (R00209, EC 1.2.1.104). Catalysed by pyruvate dehydrogenase E1 component subunit alpha: pdhA; pyruvate dehydrogenase E1 component subunit beta: FEJ81_01280; dihydrolipoyl dehydrogenase: lpdA; pyruvate dehydrogenase E2 component (dihydrolipoyllysine-residue acetyltransferase): FEJ81_01285. Alternatively: 2 Reduced ferredoxin + Acetyl-CoA + CO2 + 2 H+ <=> 2 Oxidized ferredoxin + Pyruvate + CoA (R01196, EC 1.2.7.1, 1.2.7.11). Catalysed by pyruvate ferredoxin oxidoreductase alpha subunit: FEJ81_13640; pyruvate ferredoxin oxidoreductase beta subunit: FEJ81_13635; 2-oxoglutarate/2-oxoacid ferredoxin oxidoreductase subunit alpha: FEJ81_09300; 2-oxoglutarate/2-oxoacid ferredoxin oxidoreductase subunit beta: FEJ81_09295.
4. Enzyme N6-(dihydrolipoyl)lysine <=> Enzyme N6-(lipoyl)lysine. Reaction R07618 (lpdA), as in step 6 of reaction sequence 1.

[Further reactions]
  Oxaloacetate => Phosphoenolpyruvate. ATP + Oxaloacetate <=> ADP + Phosphoenolpyruvate + CO2 (R00341, EC 4.1.1.49). Catalysed by phosphoenolpyruvate carboxykinase (ATP): FEJ81_10960.

This pathway is Citrate cycle (TCA cycle) - Natrinema versiforme.
KEGG pathway nvr00020
Class: Metabolism > Carbohydrate metabolism

[Modules complete in this genome]
  Citrate cycle, first carbon oxidation, oxaloacetate => 2-oxoglutarate (M00010)
  Citrate cycle, second carbon oxidation, 2-oxoglutarate => oxaloacetate (M00011)
  Gluconeogenesis, oxaloacetate => fructose-6P (M00003)
  Citrate cycle (TCA cycle, Krebs cycle) (M00009)
  Pyruvate oxidation, pyruvate => acetyl-CoA (M00307)
